# Protein biosynthesis > ribosome biogenesis > small ribosomal subunit (SSU) > SSU proteome > component RPS25

Organism: Setaria viridis
Source: MapMan bin assignment (PLAZA 5.0)

Genes assigned to this bin (2):
- LOC117846301 (small ribosomal subunit protein eS25w)
- LOC117862081 (small ribosomal subunit protein eS25w)

Identifier: 17.1.3.1.26
Parent bin: Protein biosynthesis > ribosome biogenesis > small ribosomal subunit (SSU) > SSU proteome
